# Chromatin organisation > nucleosome remodeling > other chromatin remodeling activities > SSO1653-like group > chromatin remodeling factor (SHPRH)

Organism: Sequoiadendron giganteum
Source: MapMan bin assignment (PLAZA 5.0)

Genes assigned to this bin (1):
- SEGI_26880

Identifier: 12.4.8.2.1
Parent bin: Chromatin organisation > nucleosome remodeling > other chromatin remodeling activities > SSO1653-like group
